Pathway: Amino sugar and nucleotide sugar metabolism - Solwaraspora sp. WMMA2056
KEGG pathway solw00520
Organism: Solwaraspora sp. WMMA2056
Projected from a reference pathway through KEGG orthologs, so not all of it need apply to this organism.
Only part of this genome's gene assignments is listed here.
Class: Metabolism > Glycan biosynthesis and metabolism

Reactions
- alpha-D-Glucosamine 1-phosphate => N-Acetyl-alpha-D-glucosamine 1-phosphate. Acetyl-CoA + alpha-D-Glucosamine 1-phosphate <=> CoA + N-Acetyl-alpha-D-glucosamine 1-phosphate (R05332, EC 2.3.1.157). Catalysed by bifunctional UDP-N-acetylglucosamine pyrophosphorylase / glucosamine-1-phosphate N-acetyltransferase: glmU (O7608_31305).
- N-Acetyl-alpha-D-glucosamine 1-phosphate => UDP-N-acetyl-alpha-D-glucosamine. UTP + N-Acetyl-alpha-D-glucosamine 1-phosphate <=> Diphosphate + UDP-N-acetyl-alpha-D-glucosamine (R00416, EC 2.7.7.23). Catalysed by bifunctional UDP-N-acetylglucosamine pyrophosphorylase / glucosamine-1-phosphate N-acetyltransferase: glmU.
